Organism: Avicennia marina
Source: MapMan bin assignment (PLAZA 5.0)

Genes assigned to this bin (9):
MSTRG.13493, MSTRG.7699, MSTRG.9881, MSTRG.22481, MSTRG.721, MSTRG.722, MSTRG.23918, MSTRG.4150, MSTRG.7995

MapMan bin: Nutrient uptake > phosphorus assimilation > phosphate uptake > phosphate transporter (PHO1)
Identifier: 25.3.2.2
Parent bin: Nutrient uptake > phosphorus assimilation > phosphate uptake
